# Viral life cycle - HIV-1 - Corynebacterium efficiens
KEGG pathway cef03250
Organism: Corynebacterium efficiens (Prokaryotes > Bacteria > Actinomycetota > Corynebacterium)
Derived from the reference map by orthology, which does not show that the pathway is active here.
Class: Genetic Information Processing > Information processing in viruses

[Genes]
* CE0029: putative peptidylprolyl isomerase [K03767; EC 5.2.1.8]
